UDP-alpha-D-xylose biosynthesis in Promineifilum breve (SeqCode)

Class: Nucleotide-sugar biosynthesis. Proteins placed by automatic annotation (unreviewed entries).

Other members. Genes: CFX0092_A0718 (A0A160SZ07)
